Butyricimonas faecihominis JCM 18676
====================================

Carbohydrate-active enzymes of this genome, by CAZy family (locus or protein name [GenBank protein]).
Taxonomy ID: 1472416
Lineage: cellular organisms; Bacteria; Pseudomonadati; FCB group; Bacteroidota/Chlorobiota group; Bacteroidota; Bacteroidia; Bacteroidales; Odoribacteraceae; Butyricimonas
Glycoside Hydrolases (GH) in 28 proteins; GlycosylTransferases (GT) in 49 proteins; Polysaccharide Lyases (PL) in 1 proteins; Carbohydrate Esterases (CE) in 1 proteins; Carbohydrate-Binding Modules (CBM) in 4 proteins

GH2
  Bfae18676_27600 [BEI57785.1]
  Bfae18676_17820 (LacZ) [BEI56807.1]
  Bfae18676_04850 [BEI55510.1]
GH3
  Bfae18676_37080 (fragment) [BEI58733.1]
  Bfae18676_20360 [BEI57061.1]
GH13
  Bfae18676_02550 [BEI55280.1]
GH20
  Bfae18676_04840 [BEI55509.1]
GH23
  Bfae18676_17290 [BEI56754.1]
  Bfae18676_17350 [BEI56760.1]
  Bfae18676_17440 [BEI56769.1]
GH23+CBM50+CBM50
  Bfae18676_02490 [BEI55274.1]
GH24
  Bfae18676_34870 [BEI58512.1]
  Bfae18676_26560 [BEI57681.1]
GH29
  Bfae18676_20350 [BEI57060.1]
  Bfae18676_21920 [BEI57217.1]
  Bfae18676_33340 [BEI58359.1]
  Bfae18676_16090 [BEI56634.1]
GH57
  Bfae18676_02580 [BEI55283.1]
GH63
  Bfae18676_17830 (YgjK) [BEI56808.1]
GH73
  Bfae18676_09470 [BEI55972.1]
  Bfae18676_35460 (fragment) [BEI58571.1]
GH73+CBM50+CBM50
  Bfae18676_17990 [BEI56824.1]
GH84
  Bfae18676_13060 [BEI56331.1]
GH92
  Bfae18676_20930 [BEI57118.1]
  Bfae18676_18360 (fragment) [BEI56861.1]
GH109
  Bfae18676_19220 [BEI56947.1]
GH133
  Bfae18676_02560 [BEI55281.1]
GH171
  Bfae18676_19330 [BEI56958.1]
GT1
  Bfae18676_27260 [BEI57751.1]
GT2
  Bfae18676_21750 [BEI57200.1]
  Bfae18676_04590 [BEI55484.1]
  Bfae18676_14820 [BEI56507.1]
  Bfae18676_14560 [BEI56481.1]
  Bfae18676_18010 [BEI56826.1]
  Bfae18676_19910 [BEI57016.1]
  Bfae18676_22440 (fragment) [BEI57269.1]
  Bfae18676_14490 [BEI56474.1]
  Bfae18676_31220 [BEI58147.1]
  Bfae18676_18460 [BEI56871.1]
  Bfae18676_22500 [BEI57275.1]
  Bfae18676_28560 [BEI57881.1]
  Bfae18676_18850 [BEI56910.1]
  Bfae18676_14500 [BEI56475.1]
  Bfae18676_31090 [BEI58134.1]
  Bfae18676_22420 [BEI57267.1]
  Bfae18676_34200 [BEI58445.1]
  Bfae18676_12150 [BEI56240.1]
GT3+GT35
  Bfae18676_02590 [BEI55284.1]
GT4
  Bfae18676_31070 [BEI58132.1]
  Bfae18676_29570 [BEI57982.1]
  Bfae18676_14510 [BEI56476.1]
  Bfae18676_14790 [BEI56504.1]
  Bfae18676_34140 [BEI58439.1]
  Bfae18676_19480 (fragment) [BEI56973.1]
  Bfae18676_14800 [BEI56505.1]
  Bfae18676_02570 [BEI55282.1]
  Bfae18676_31040 [BEI58129.1]
  Bfae18676_31120 [BEI58137.1]
  Bfae18676_34170 [BEI58442.1]
  Bfae18676_04560 [BEI55481.1]
  Bfae18676_15060 [BEI56531.1]
  Bfae18676_29620 [BEI57987.1]
GT5
  Bfae18676_36640 (fragment) [BEI58689.1]
GT9
  Bfae18676_18440 [BEI56869.1]
  Bfae18676_36580 (fragment) [BEI58683.1]
GT19
  Bfae18676_15880 (LpxB) [BEI56613.1]
GT26
  Bfae18676_19450 (WecG) [BEI56970.1]
GT28
  Bfae18676_12510 (MurG) [BEI56276.1]
GT30
  Bfae18676_32700 [BEI58295.1]
GT51
  Bfae18676_08680 [BEI55893.1]
  Bfae18676_11580 (PbpC) [BEI56183.1]
  Bfae18676_27810 [BEI57806.1]
GT119
  Bfae18676_07800 (RodA) [BEI55805.1]
  Bfae18676_12520 [BEI56277.1]
GTnc
  Bfae18676_37610 [BEI58786.1]
  Bfae18676_14610 [BEI56486.1]
PL12
  Bfae18676_15070 [BEI56532.1]
CE11
  Bfae18676_33540 [BEI58379.1]
CBM50+CBM50
  Bfae18676_14100 [BEI56435.1]
CBM62
  Bfae18676_13430 [BEI56368.1]